A KEGG organism pathway
Organism: Streptomyces globosus (Prokaryotes > Bacteria > Actinomycetota > Streptomyces)
Genes are placed on KEGG's reference pathway by orthology. The organism may not use every step.

Genes:
C0216_13360: beta-N-acetylglucosaminidase [K12373; EC 3.2.1.52]
C0216_26205: beta-N-acetylhexosaminidase [K12373; EC 3.2.1.52]
C0216_26750: beta-N-acetylhexosaminidase [K12373; EC 3.2.1.52]
C0216_11665: alpha-mannosidase [K01191; EC 3.2.1.24]

The pathway described above: Other glycan degradation - Streptomyces globosus
KEGG pathway sgz00511
Class: Metabolism > Glycan biosynthesis and metabolism
